sulfate activation for sulfonation

Organism: Zea mays CML333
Source: MaizeGDB_E2P2_CML333 E2P2 pathway table (computationally predicted pathway/genome database)

Identifier: PWY-5340
Synonyms: sulfation pathway
Pathway class: Sulfur Compound Metabolism; Metabolite Activation
Evidence in the reference record: experimental

Summary (from the reference record of this pathway):
General Background The sulfonation of biological compounds (sulfoconjugation) is a fundamental metabolic process, in which a sulfate group is added to an oxygen moiety to form a sulfate ester bond. The sulfonation of biomolecules occurs widely and results in a dramatic change in the physicochemical property of the sulfonated compounds. Sulfonated macromolecules such as a glycosaminoglycan, heparin or a glucosinolate are involved in many important processes, such as cell adhesion, hemostasis, the viscoelastic properties of connective tissue, and plant defense mechanisms. The sulfonation of tyrosine residues has been established as a post-translational modification for many secretory and membrane proteins (see MONOMER-12487) and sulfated versions of lipids such as sphingolipids and galactoglycerolipids are found in the brain, peripheral nerves, and reproductive tissues of mammals. In addition, sulfoconjugation is important in the biotransformation of many low molecular weight compounds such as neurotransmitters and hormones, including catecholamines, iodothyronines, and steroids, and in the production of plant secondary metabolites, such as glucosinolates. Another role for sulfonation is the detoxification and removal of drugs and xenobiotics compounds [PMID 9668121]. About This Pathway In the course of sulfonation, inorganic sulfate must be activated prior to being transferred to an acceptor molecule [PMID 13851709]. In many organisms, including plants and mammals, 3'-phosphoadenylyl-sulfate (PAPS) is used as the universal sulfonate donor for all sulfotransferase reactions [PMID 13575436, 6107250]. The activation of inorganic sulfate to form PAPS is achieved by the concerted action of two enzymes. The first step is catalyzed by CPLX0-7428 (also known as ATP-sulfurylase) and involves the reaction of inorganic sulfate with ATP to form adenosine 5'-phosphosulfate (APS) and inorganic pyrophosphate (PPi). This enzyme has an unfavorable equilibrium (Keq ~ 10^-7 M) in the direction of APS formation, and it has been postulated that the reaction is driven by the hydrolysis of PPi by a ubiquitous inorganic pyrophosphatase [PMID 2821345]. In Escherichia coli K12 it was found that the enzymes couples the formation of APS to hydrolysis of GTP [PMID 8117661]. The second step is catalyzed by CPLX0-7428 and involves the reaction of APS with ATP to form PAPS and ADP. It should be mentioned that in plants most of the APS is used for biosynthesis of L-cysteine and L-methionine via the further reduction of APS to sulfide (see sulfate reduction II (assimilatory)). In mammals, however, all of the APS is converted to PAPS and used for sulfonation. In bacteria, fungi, yeast and plants the two enzymes are found as separate polypeptide chains. In mammals the enzymes are physically linked on a single bifunctional protein [PMID 8180221]. For an extensive list of sulfonation reactions using 3'-phosphoadenylyl-sulfate, please look at that compound's page.

Reaction steps:
1. H+ + sulfate + ATP => adenosine 5'-phosphosulfate + diphosphate (EC 2.7.7.4; SULFATE-ADENYLYLTRANS-RXN)
   enzyme: sulfate adenylyltransferase, encoded by Zm00026ab057110, Zm00026ab089870, Zm00026ab217390
2. adenosine 5'-phosphosulfate + ATP => H+ + 3'-phosphoadenylyl-sulfate + ADP (EC 2.7.1.25; ADENYLYLSULFKIN-RXN)
   enzyme: adenylyl-sulfate kinase, encoded by Zm00026ab107300, Zm00026ab167700, Zm00026ab328650, Zm00026ab402790

Genes (7): Zm00026ab057110, Zm00026ab089870, Zm00026ab217390, Zm00026ab107300, Zm00026ab167700, Zm00026ab328650, Zm00026ab402790
